One subsystem of Pseudomonas_syringae_pv._aesculi_str._2250_SEED_model (yw595/SEED), a genome-scale metabolic model of Pseudomonas amygdali pv. aesculi str. 2250: 63 reactions and 50 genes.
The model file names no subsystems; reactions are grouped by the subsystem or pathway that their identifiers have in BiGG, VMH, KEGG or MetaCyc, so a group may be only a fragment of its pathway.

1. ADPribose ribophosphohydrolase, EC 3.6.1.13
   H2O + ADPribose → AMP + ribose-5-phosphate  (cytosol)
   Genes: peg.2965

2. AMP phosphoribohydrolase, EC 3.2.2.4
   H2O + AMP ⇌ ribose-5-phosphate + Adenine  (cytosol)
   Genes: peg.2298

3. Adenosine ribohydrolase, EC 3.2.2.1
   H2O + Adenosine ⇌ D-Ribose + Adenine  (cytosol)
   Genes: (peg.1035) or (peg.143)

4. Inosine ribohydrolase, EC 3.2.2.1
   H2O + Inosine ⇌ D-Ribose + HYXN  (cytosol)
   Genes: (peg.1035) or (peg.143)

5. Guanosine ribohydrolase, EC 3.2.2.1
   H2O + Guanosine ⇌ D-Ribose + Guanine  (cytosol)
   Genes: (peg.1035) or (peg.143)

6. Xanthosine ribohydrolase, EC 3.2.2.1
   H2O + Xanthosine ⇌ D-Ribose + XAN  (cytosol)
   Genes: (peg.1035) or (peg.143)

7. Xanthine:NAD+ oxidoreductase, EC 1.17.1.4
   H2O + NAD + HYXN ⇌ NADH + H+ + XAN  (cytosol)
   Genes: peg.3399 and peg.3400

8. xanthine:NAD+ oxidoreductase, EC 1.17.1.4
   H2O + NAD + XAN ⇌ NADH + H+ + Urate  (cytosol)
   Genes: peg.3399 and peg.3400

9. XMP:pyrophosphate phosphoribosyltransferase, EC 2.4.2.8
   PRPP + XAN → PPi + XMP  (cytosol)
   Genes: (peg.2259) or (peg.1965)

10. Xanthosine-5'-phosphate:L-glutamine amido-ligase (AMP-forming), EC 6.3.5.2
   H2O + ATP + L-Glutamine + XMP → PPi + AMP + L-Glutamate + H+ + GMP  (cytosol)
   Genes: peg.2920

11. Guanosine 5'-monophosphate phosphohydrolase, EC 3.1.3.5
   H2O + GMP → Phosphate + H+ + Guanosine  (cytosol)
   Genes: peg.4048

12. ATP:(d)GMP phosphotransferase, EC 2.7.4.8
   ATP + GMP ⇌ ADP + GDP  (cytosol)
   Genes: (peg.3818) or (peg.259)

13. IMP:NAD+ oxidoreductase, EC 1.1.1.205
   H2O + NAD + IMP ⇌ NADH + H+ + XMP  (cytosol)
   Genes: peg.2921

14. Xanthosine 5'-phosphate phosphohydrolase, EC 3.1.3.5
   H2O + XMP → Phosphate + H+ + Xanthosine  (cytosol)
   Genes: peg.4048

15. GMP:pyrophosphate phosphoribosyltransferase, EC 2.4.2.7
   PRPP + Guanine → PPi + GMP  (cytosol)
   Genes: peg.2259

16. Guanine aminohydrolase, EC 3.5.4.3
   H2O + H+ + Guanine → NH3 + XAN  (cytosol)
   Genes: peg.3397

17. IMP:pyrophosphate phosphoribosyltransferase, EC 2.4.2.8
   PRPP + HYXN → PPi + IMP  (cytosol)
   Genes: peg.2259

18. IMP:L-aspartate ligase (GDP-forming), EC 6.3.4.4
   GTP + L-Aspartate + IMP → Phosphate + GDP + 2 H+ + Adenylosuccinate  (cytosol)
   Genes: peg.2507

19. N6-(1,2-Dicarboxyethyl)AMP AMP-lyase, EC 4.3.2.2
   Adenylosuccinate ⇌ AMP + Fumarate  (cytosol)
   Genes: peg.3162

20. 1-(5'-Phosphoribosyl)-5-amino-4-(N-succinocarboxamide)-imidazole, EC 4.3.2.2
   SAICAR ⇌ Fumarate + AICAR  (cytosol)
   Genes: peg.3162

21. 10-Formyltetrahydrofolate:5'-phosphoribosyl-5-amino-4-, EC 2.1.2.3
   10-Formyltetrahydrofolate + AICAR ⇌ Tetrahydrofolate + FAICAR  (cytosol)
   Genes: peg.1722

22. 10-Formyltetrahydrofolate:5'-phosphoribosylglycinamide, EC 2.1.2.2
   10-Formyltetrahydrofolate + GAR ⇌ H+ + Tetrahydrofolate + N-Formyl-GAR  (cytosol)
   Genes: peg.2019

23. 5'-Phosphoribosylformylglycinamide:L-glutamine amido-ligase, EC 6.3.5.3
   H2O + ATP + L-Glutamine + N-Formyl-GAR → ADP + Phosphate + L-Glutamate + H+ + 5'-Phosphoribosylformylglycinamidine  (cytosol)
   Genes: peg.1790

24. 2-(Formamido)-N1-(5-phosphoribosyl)acetamidine cyclo-ligase, EC 6.3.3.1
   ATP + 5'-Phosphoribosylformylglycinamidine ⇌ ADP + Phosphate + H+ + AIR  (cytosol)
   Genes: peg.2020

25. IMP 1,2-hydrolase (decyclizing), EC 2.1.2.3, 3.5.4.10
   H2O + IMP ⇌ FAICAR  (cytosol)
   Genes: peg.1722

26. Inosine 5'-monophosphate phosphohydrolase, EC 3.1.3.5
   H2O + IMP → Phosphate + H+ + Inosine  (cytosol)
   Genes: peg.4048

27. AMP:pyrophosphate phosphoribosyltransferase, EC 2.4.2.8
   PRPP + Adenine → PPi + AMP  (cytosol)
   Genes: peg.3092

28. ATP:nucleoside-diphosphate phosphatransferase, EC 2.7.4.6
   ATP + IDP ⇌ ADP + ITP  (cytosol)
   Genes: peg.2939

29. Inosine 5'-triphosphate pyrophosphohydrolase, EC 3.6.1.8
   H2O + ITP → PPi + IMP  (cytosol)
   Genes: peg.2015

30. XTP pyrophosphohydrolase, EC 3.6.1.19
   H2O + XTP → PPi + XMP  (cytosol)
   Genes: peg.2015

31. 5-Phosphoribosylamine:pyrophosphate phosphoribosyltransferase, EC 2.4.2.14
   H2O + L-Glutamine + PRPP → PPi + L-Glutamate + 5-Phosphoribosylamine  (cytosol)
   Genes: peg.3233

32. 5-Phospho-D-ribosylamine:glycine ligase (ADP-forming), EC 6.3.4.13
   ATP + Glycine + 5-Phosphoribosylamine → ADP + Phosphate + H+ + GAR  (cytosol)
   Genes: peg.1720

33. ATP:sulfate adenylyltransferase, EC 2.7.7.4
   ATP + Sulfate + H+ ⇌ PPi + APS  (cytosol)
   Genes: peg.904 and peg.905

34. ATP:adenylylsulfate 3'-phosphotransferase, EC 2.7.1.25
   ATP + APS ⇌ ADP + 3-phosphoadenylylsulfate  (cytosol)
   Genes: (peg.2413) or (peg.905)

35. ATP:AMP phosphotransferase, EC 2.7.4.3
   ATP + AMP ⇌ 2 ADP  (cytosol)
   Genes: peg.120

36. 1-(5-Phospho-D-ribosyl)-5-amino-4-imidazolecarboxylate carboxy-lyase, EC 4.1.1.21
   H+ + 5'-Phosphoribosyl-4-carboxy-5-aminoimidazole → CO2 + AIR  (cytosol)
   Genes: peg.3598 and peg.3599

37. 2'-Deoxyinosine-5'-triphosphate pyrophosphohydrolase, EC 3.6.1.19
   H2O + dITP → PPi + dIMP  (cytosol)
   Genes: peg.2015

38. Ribonucleotide reductase: GDP, EC 1.17.4.1
   GDP + trdrd → H2O + dGDP + trdox  (cytosol)
   Genes: peg.2282 and peg.2283

39. ATP:(d)GMP phosphotransferase, EC 2.7.4.8
   ATP + dGMP ⇌ ADP + dGDP  (cytosol)
   Genes: (peg.3818) or (peg.259)

40. ATP:nucleoside-diphosphate phosphatransferase, EC 2.7.4.6
   ATP + dGDP ⇌ ADP + dGTP  (cytosol)
   Genes: peg.2939

41. 2'-Deoxyguanosine 5'-triphosphate pyrophosphohydrolase, EC 3.6.1.19
   H2O + dGTP → PPi + dGMP  (cytosol)
   Genes: peg.2015

42. 2'-Deoxyguanosine 5'-monophosphate phosphohydrolase, EC 3.1.3.5
   H2O + dGMP → Phosphate + H+ + Deoxyguanosine  (cytosol)
   Genes: peg.4048

43. dGTP triphosphohydrolase, EC 3.1.5.1
   H2O + dGTP → H+ + Deoxyguanosine + Triphosphate  (cytosol)
   Genes: peg.4002

44. ATP pyrophosphate-lyase (cyclizing), EC 4.6.1.1
   ATP → PPi + cAMP  (cytosol)
   Genes: (peg.1915) or (peg.325)

45. ATP:GTP 3'-pyrophosphotransferase, EC 2.7.6.5
   ATP + GTP ⇌ AMP + Guanosine 5'-triphosphate,3'-diphosphate  (cytosol)
   Genes: peg.2014 and peg.261

46. Guanosine-3',5'-bis(diphosphate) 3'-pyrophosphohydrolase, EC 3.1.7.2
   H2O + Guanosine 3',5'-bis(diphosphate) → PPi + GDP  (cytosol)
   Genes: peg.261

47. Ribonucleotide reductase: ADP, EC 1.17.4.1
   ADP + trdrd → H2O + dADP + trdox  (cytosol)
   Genes: peg.2282 and peg.2283

48. ATP:nucleoside-diphosphate phosphatransferase, EC 2.7.4.6
   ATP + dADP ⇌ ADP + dATP  (cytosol)
   Genes: peg.2939

49. ATP:AMP phosphotransferase, EC 2.7.4.3
   ATP + dAMP ⇌ ADP + dADP  (cytosol)
   Genes: peg.120

50. Allantoate amidinohydrolase, EC 3.5.3.4
   H2O + Allantoate ⇌ Urea + Ureidoglycolate  (cytosol)
   Genes: peg.3392

51. Urea amidohydrolase, EC 3.5.1.5
   H2O + 2 H+ + Urea → CO2 + 2 NH3  (cytosol)
   Genes: peg.1670 and peg.1671 and peg.1672 and peg.1691 and peg.1692 and peg.1695 and peg.1696

52. Ureidoglycolate amidohydrolase (decarboxylating), EC 3.5.1.116, 3.5.3.19
   H2O + 2 H+ + Ureidoglycolate → CO2 + 2 NH3 + Glyoxalate  (cytosol)
   Genes: peg.3391

53. 2'-Deoxyadenosine 5'-monophosphate phosphohydrolase, EC 3.1.3.5
   H2O + dAMP → Phosphate + H+ + Deoxyadenosine  (cytosol)
   Genes: peg.4048

54. Deoxyadenosine aminohydrolase, EC 3.5.4.4
   H2O + H+ + Deoxyadenosine → NH3 + Deoxyinosine  (cytosol)
   Genes: peg.2874

55. Guanosine 5'-triphosphate pyrophosphohydrolase, EC 3.6.1.8
   H2O + GTP → PPi + GMP  (cytosol)
   Genes: peg.2015

56. 1-(5-Phosphoribosyl)-5-amino-4-carboxyimidazole:L-aspartate ligase, EC 6.3.2.6
   ATP + L-Aspartate + 5'-Phosphoribosyl-4-carboxy-5-aminoimidazole → ADP + Phosphate + 2 H+ + SAICAR  (cytosol)
   Genes: peg.4875

57. P1,P4-Bis(5'-nucleosyl)-tetraphosphate nucleotidebisphosphohydrolase, EC 3.6.1.41
   H2O + AppppA → 2 ADP  (cytosol)
   Genes: peg.2894

58. Adenosine 5'-monophosphate phosphohydrolase, EC 3.1.3.5
   H2O + AMP → Phosphate + H+ + Adenosine  (cytosol)
   Genes: peg.4048

59. Adenosine aminohydrolase, EC 3.5.4.4
   H2O + H+ + Adenosine → NH3 + Inosine  (cytosol)
   Genes: peg.2874

60. ATP:nucleoside-diphosphate phosphatransferase, EC 2.7.4.6
   ATP + GDP ⇌ ADP + GTP  (cytosol)
   Genes: peg.2939

61. ATP phosphohydrolase (protein-secreting), EC 3.6.1.3
   H2O + ATP → ADP + Phosphate + H+  (cytosol)
   Genes: none (spontaneous)

62. rxn04457
   H+ + 5-Hydroxy-2-oxo-4-ureido-2,5-dihydro-1H-imidazole-5-carboxylate → CO2 + (R)-Allantoin  (cytosol)
   Genes: none (spontaneous)

63. rxn04456, EC 4.1.1.-
   H+ + 5-Hydroxy-2-oxo-4-ureido-2,5-dihydro-1H-imidazole-5-carboxylate → CO2 + Allantoin  (cytosol)
   Genes: none (spontaneous)

Genes: peg.1790, peg.1035, peg.143, peg.2965, peg.2939, peg.2920, peg.3399, peg.3400, peg.3162, peg.2020, peg.3391, peg.2015, peg.2874, peg.3233, peg.2921, peg.904, peg.905, peg.2298, peg.120, peg.1722, peg.3598, peg.3599, peg.2259, peg.3092, peg.2282, peg.2283, peg.2507, peg.1915, peg.325, peg.2014, peg.261, peg.4048, peg.2413, peg.2019, peg.3397, peg.3392, peg.4002, peg.3818, peg.259, peg.1720, peg.4875, peg.2894, peg.1965, peg.1670, peg.1671, peg.1672, peg.1691, peg.1692, peg.1695, peg.1696

Subsystem: Purine metabolism